MapMan bin: Cell cycle organisation > DNA replication > preinitiation > MCM replicative DNA helicase complex > associated component BICE1
Species: Olea europaea
Database: MapMan bin assignment (PLAZA 5.0)
Identifier: 13.2.1.2.8
Parent bin: Cell cycle organisation > DNA replication > preinitiation > MCM replicative DNA helicase complex

Genes assigned to this bin (2):
- Oeu018596.1
- Oeu010398.1
